MapMan bin: Photosynthesis > photophosphorylation > photosystem II > LHC-II complex > component LHCb6
Species: Setaria italica
Database: MapMan bin assignment (PLAZA 5.0)
Identifier: 1.1.1.1.4
Parent bin: Photosynthesis > photophosphorylation > photosystem II > LHC-II complex

Genes assigned to this bin (1):
- Seita.7G121800
